A KEGG organism pathway
Organism: Brucella melitensis bv. 1 16M (Prokaryotes > Bacteria > Alphaproteobacteria > Brucella)
The steps and any description are KEGG's general ones. This genome's genes are matched to them by orthology.

[Genes]
* DK63_844: D-alanine--D-alanine ligase family protein [K01921; EC 6.3.2.4]
* ddlA (DK63_699): D-alanine--D-alanine ligase A [K01921; EC 6.3.2.4]
* alr (DK63_2865): alanine racemase [K01775; EC 5.1.1.1]
* murF (DK63_851): UDP-N-acetylmuramoyl-tripeptide--D-alanyl-D-alanine ligase family protein [K01929; EC 6.3.2.10]
* mraY (DK63_850): phospho-N-acetylmuramoyl-pentapeptide-transferase [K01000; EC 2.7.8.13]
* murG (DK63_847): undecaprenyldiphospho-muramoylpentapeptide beta-N-acetylglucosaminyltransferase [K02563; EC 2.4.1.227]

This pathway is Vancomycin resistance - Brucella melitensis bv. 1 16M.
KEGG pathway bmel01502
Class: Human Diseases > Drug resistance: antimicrobial

Vancomycin (VCM) is a glycopeptide antibiotic agent that inhibits the synthesis of peptidolgycan in the production of bacterial cell walls. It is active in most Gram-positive bacteria and acts by binding to the D-Ala-D-Ala C-terminus of pentapeptide, thus blocking the addition of subunits to the peptidoglycan backbone. The resistance to VCM was first described among enterococci in the late 1980s in Europe. Subsequently, vancomycin-resistant enteococci (VRE) have been observed in many countries. The genes encoding resistance are carried on plasmids that can tranfer themselves from cell to cell and on tranponsons that can jump from plamids to the chromosome. Up to now, at least six resistance operon types are characterized, namely VanA, VanB, VanC, VanD, VanE and VanG. The VanA and VanB operons are detected on plasmids or in the chromosome, whereas the rest are found in the chromosome. In addition, Streptomyces, which is non-pathogenic, non-glycopeptide-producing actinomycete, also shows high-level resistance to VCM. In Streptomyces, novel genes (vanK and vanJ) are characterized with no counterparts found in the resistance clusters of pathogenic bacteria. The expression of vancomycin resistance pathway is induced by the VanS-VanR two component system, and D-Ala-D-Lac or D-Ala-D-Ser dipsipeptides are formed in place of D-Ala-D-Ala dipeptide. Thus, VCM cannot bind to pentadepsipeptide[D-Lac] or pentadepsipeptide[D-Ser]. The D-Ala-D-Lac variation shows high levels of resistance to VCM, especially in VanA type, wheras the D-Ala-D-Ser variation shows low levels of resistance. The modified pepidoglycan can interact with cross-linking enzymes (PBPs), thus cell wall is successfully formed.

[Related pathways]
* Peptidoglycan biosynthesis
